Entner-Doudoroff pathway in Novosphingobium kunmingense

Class: Carbohydrate metabolism. Proteins placed by automatic annotation (unreviewed entries).

Member: phosphogluconate dehydratase (EC 4.2.1.12). Genes: edd (B0I00_2309, A0A2N0H6Z8)
  6-phospho-D-gluconate = 2-dehydro-3-deoxy-6-phospho-D-gluconate + H2O [RHEA:17277]
